Organism: Thellungiella parvula
Source: PlantRegMap
Method: promoter motif matches that lie in conserved elements or pass the FunTFBS conservation filter

Targets with a functional binding site (FunTFBS) (5):
Tp3g33840, Tp4g21590, Tp7g03120, Tp7g24000, Tp7g25590

Targets with a motif in a conserved element (32):
Tp7g06460, Tp1g28770, Tp1g27630, Tp5g30080, Tp6g34310, Tp6g37650, Tp4g27140, Tp4g18310, Tp2g13350, Tp3g05000, Tp5g22760, Tp7g14340, Tp6g38320, Tp2g02130, Tp2g06560, Tp4g01220, Tp2g04730, Tp2g05010, Tp3g13610, Tp5g14550, Tp6g05150, Tp7g29630, Tp1g24120, Tp5g03020, Tp7g03000,
Tp5g24900, Tp6g14080, Tp1g39720, Tp1g08140, Tp5g08860, Tp2g23890, Tp3g17890

Regulon: Tp7g26940 targets
